DNA damage response > homologous recombination repair (HR) > BRCA1-BARD1 DNA-damage response heterodimer > component BRCA1/BARD1
Triticum dicoccoides, MapMan bin assignment (PLAZA 5.0)

Identifier: 14.3.1.1
Parent bin: DNA damage response > homologous recombination repair (HR) > BRCA1-BARD1 DNA-damage response heterodimer

Genes assigned to this bin (11):
LOC119268630, LOC119276501, LOC119286446, LOC119348946, LOC119350604, LOC119355882, LOC119359074, LOC119365023, LOC119367428, TRIDC1AG045340, TRIDC1BG051250
